Organism: Reinekea marinisedimentorum. Proteins placed by automatic annotation (unreviewed entries).

Sub-pathway: phenylpyruvate from prephenate
Step 1 of 1: prephenate dehydratase (EC 4.2.1.51); chorismate mutase (EC 5.4.99.5). Genes: BCF53_11177 (A0A4R3I3W6)
  prephenate + H(+) = 3-phenylpyruvate + CO2 + H2O [RHEA:21648]
  chorismate = prephenate [RHEA:13897]

Pathway: L-phenylalanine biosynthesis (amino-acid biosynthesis) in Reinekea marinisedimentorum.
